Phenylalanine, tyrosine and tryptophan biosynthesis - Lapidilactobacillus dextrinicus
KEGG pathway ldx00400
Organism: Lapidilactobacillus dextrinicus (Prokaryotes > Bacteria > Bacilli > Lapidilactobacillus)
Projected from a reference pathway through KEGG orthologs, so not all of it need apply to this organism.
Only part of this genome's gene assignments is listed here.
Class: Metabolism > Amino acid metabolism

## Shikimate pathway, phosphoenolpyruvate + erythrose-4P => chorismate (module M00022, partly present)
(1) Phosphoenolpyruvate + D-Erythrose 4-phosphate => 2-Dehydro-3-deoxy-D-arabino-heptonate 7-phosphate. Phosphoenolpyruvate + D-Erythrose 4-phosphate + H2O <=> 2-Dehydro-3-deoxy-D-arabino-heptonate 7-phosphate + Orthophosphate (R01826, EC 2.5.1.54). Catalysed by 3-deoxy-7-phosphoheptulonate synthase: aroF (LH506_05115).
(2) 2-Dehydro-3-deoxy-D-arabino-heptonate 7-phosphate => 3-Dehydroquinate. 2-Dehydro-3-deoxy-D-arabino-heptonate 7-phosphate <=> 3-Dehydroquinate + Orthophosphate (R03083, EC 4.2.3.4). Catalysed by 3-dehydroquinate synthase: aroB (LH506_05120).
(3) 3-Dehydroquinate <=> 3-Dehydroshikimate. 3-Dehydroquinate <=> 3-Dehydroshikimate + H2O (R03084, EC 4.2.1.10). Catalysed by 3-dehydroquinate dehydratase I: LH506_01395.
(4) 3-Dehydroshikimate <=> Shikimate. Reaction R02413.
(5) Shikimate => Shikimate 3-phosphate. ATP + Shikimate <=> ADP + Shikimate 3-phosphate (R02412, EC 2.7.1.71). Catalysed by shikimate kinase: LH506_05135.
(6) Shikimate 3-phosphate <=> 5-O-(1-Carboxyvinyl)-3-phosphoshikimate. Phosphoenolpyruvate + Shikimate 3-phosphate <=> Orthophosphate + 5-O-(1-Carboxyvinyl)-3-phosphoshikimate (R03460, EC 2.5.1.19). Catalysed by 3-phosphoshikimate 1-carboxyvinyltransferase: aroA (LH506_05130).
(7) 5-O-(1-Carboxyvinyl)-3-phosphoshikimate => Chorismate. 5-O-(1-Carboxyvinyl)-3-phosphoshikimate <=> Chorismate + Orthophosphate (R01714, EC 4.2.3.5). Catalysed by chorismate synthase: aroC (LH506_05125).

## Further reactions
- Chorismate <=> Prephenate (R01715, EC 5.4.99.5). Catalysed by chorismate mutase: LH506_02600.
